Butanoate metabolism in Prevotella koreensis
Subsystem of 2490854.3 (emmamglass/ProbioticsAndWomensHealth), a genome-scale metabolic model of Prevotella koreensis. It holds 7 reactions and 4 genes.
The model file names no subsystems; reactions are grouped by the subsystem or pathway that their identifiers have in BiGG, VMH, KEGG or MetaCyc, so a group may be only a fragment of its pathway.
Gene identifiers with a prefix, such as acou:A5CBH24_21700, appear to be sequence matches in KEGG and can belong to other species.

1. (E)-Glutaconate CoA-transferase (rxn15439_c), EC 2.8.3.12
   (S)-2-Hydroxyglutarate + Acetyl-CoA <=> 2-Hydroxyglutaryl-CoA + Acetate  (cytosol)
   Genes: acou:A5CBH24_21700

2. rxn02768 (rxn02768_c), EC 4.2.1.-, 4.2.1.167
   H2O + Glutaconyl-1-CoA <=> 2-Hydroxyglutaryl-CoA  (cytosol)

3. Butanoyl-Coa:Phosphate Butanoyltransferase (rxn00871_c), EC 2.3.1.19
   Butyryl-CoA + Phosphate <=> Butanoylphosphate + CoA  (cytosol)
   Genes: bun:Bun01g_04710

4. Atp:Butanoate 1-Phosphotransferase (rxn01236_c), EC 2.7.2.7
   Butyrate + ATP <=> ADP + Butanoylphosphate  (cytosol)
   Genes: bhl:Bache_0982

5. rxn02527 (rxn02527_c), EC 1.1.1.-
   Butanal + NADH + H+ <=> n-Butanol + NAD  (cytosol)
   Genes: asx:CDL62_16360

6. ENZRXN-201-RXN (rxn19673_c), EC 1.1.1.-
   NADPH + H+ + Butanal <=> NADP + n-Butanol  (cytosol)
   Genes: asx:CDL62_16360

7. 2-Hydroxyglutarate:(acceptor) 2-oxidoreductase (rxn15408_c), EC 1.1.99.2
   FAD + (S)-2-Hydroxyglutarate <=> 2-Oxoglutarate + FADH2  (cytosol)

Genes: acou:A5CBH24_21700, bun:Bun01g_04710, asx:CDL62_16360, bhl:Bache_0982